MapMan bin: Cell cycle organisation > DNA replication > elongation > single-stranded-DNA binding RPA complex
Species: Zostera marina
Database: MapMan bin assignment (PLAZA 5.0)
Identifier: 13.2.3.5
Parent bin: Cell cycle organisation > DNA replication > elongation
Child terms with annotated genes: Cell cycle organisation > DNA replication > elongation > single-stranded-DNA binding RPA complex > component RPA1 (3); Cell cycle organisation > DNA replication > elongation > single-stranded-DNA binding RPA complex > component RPA2 (2); Cell cycle organisation > DNA replication > elongation > single-stranded-DNA binding RPA complex > component RPA3 (2)

Cell cycle organisation > DNA replication > elongation > single-stranded-DNA binding RPA complex > component RPA1 (3):
Zosma03g25520, Zosma05g00750, Zosma06g09780

Cell cycle organisation > DNA replication > elongation > single-stranded-DNA binding RPA complex > component RPA2 (2):
Zosma03g12570, Zosma01g40160

Cell cycle organisation > DNA replication > elongation > single-stranded-DNA binding RPA complex > component RPA3 (2):
Zosma01g27710, Zosma01g27800
